Lipopolysaccharide biosynthesis in Neoaquamicrobium microcysteis

Class: Bacterial outer membrane biogenesis. Proteins placed by automatic annotation (unreviewed entries).

Member: 3-deoxy-8-phosphooctulonate synthase (EC 2.5.1.55). Genes: kdsA (FY036_07215, A0A5D4H4V3)
  D-arabinose 5-phosphate + phosphoenolpyruvate + H2O = 3-deoxy-alpha-D-manno-2-octulosonate-8-phosphate + phosphate [RHEA:14053]
